Pathway: Starch and sucrose metabolism - Crocosphaera subtropica
KEGG pathway cyt00500
Organism: Crocosphaera subtropica (Prokaryotes > Bacteria > Cyanobacteriota > Crocosphaera)
Derived from the reference map by orthology, which does not show that the pathway is active here.
Class: Metabolism > Carbohydrate metabolism

Glycogen biosynthesis, glucose-1P => glycogen/starch (module M00854, complete in this genome):
Step 1: D-Glucose 1-phosphate => UDP-glucose. UTP + D-Glucose 1-phosphate <=> Diphosphate + UDP-glucose (R00289, EC 2.7.7.9). Catalysed by UTP---glucose-1-phosphate uridylyltransferase: cce_0336.
Step 2: UDP-glucose => Amylose. Reaction R00292. No gene is listed for this step.
Step 3: From the substrate of step 1: D-Glucose 1-phosphate => ADP-glucose. ATP + D-Glucose 1-phosphate <=> Diphosphate + ADP-glucose (R00948, EC 2.7.7.27). Catalysed by glucose-1-phosphate adenylyltransferase: glgC1 (cce_0987), glgC2 (cce_2658).
Step 4: ADP-glucose => Amylose. ADP-glucose + Amylose <=> ADP + Amylose (R02421, EC 2.4.1.21). Catalysed by starch synthase: glgA2 (cce_0890), glgA1 (cce_3396).
Step 5: Amylose <=> Starch (R02110, EC 2.4.1.18). Catalysed by 1,4-alpha-glucan branching enzyme: cce_1806, glgB1 (cce_2248), glgB2 (cce_4595); 1,4-alpha-glucan branching enzyme: cce_1752.

Glycogen degradation, glycogen => glucose-6P (module M00855, partly present):
Step 1: Starch => D-Glucose 1-phosphate. Starch + Orthophosphate <=> Amylose + D-Glucose 1-phosphate (R02111, EC 2.4.1.1). Catalysed by glycogen phosphorylase: glgP3 (cce_1603), glgP1 (cce_1629), glgP2 (cce_5186); 4-alpha-glucanotransferase: malQ (cce_1474); 4-alpha-glucanotransferase: cce_1627.
Step 2: D-Glucose 1-phosphate <=> D-Glucose 6-phosphate (R08639, EC 5.4.2.2). Catalysed by phosphoglucomutase: pgm (cce_0606).

Further reactions:
* Starch => Maltodextrin. Starch + n H2O <=> (n+1) Maltodextrin (R11261, EC 3.2.1.68). Catalysed by isoamylase: glgX (cce_3465).
* D-Glucose => D-Glucose 6-phosphate. ATP + D-Glucose <=> ADP + D-Glucose 6-phosphate (R00299, EC 2.7.1.2). Catalysed by glucokinase: glk (cce_0595); glucokinase: cce_2522.
* D-Glucose 6-phosphate <=> D-Fructose 6-phosphate (R00771, EC 5.3.1.9). Catalysed by glucose-6-phosphate isomerase: pgi1 (cce_0666), pgi2 (cce_5178).
* Cellobiose => D-Glucose. Cellobiose + H2O <=> 2 D-Glucose (R00306, EC 3.2.1.21). Catalysed by beta-glucosidase: cce_4673.
* Cellodextrin => Cellobiose + D-Glucose. Cellodextrin + (n-2) H2O <=> (n-2) D-Glucose + Cellobiose (R02887, EC 3.2.1.21). Catalysed by beta-glucosidase: cce_4673.
* Starch <=> Dextrin + Maltose (R02112, EC 3.2.1.1, 3.2.1.133). Catalysed by alpha-amylase: cce_0271, cce_3941; cyclomaltodextrinase / maltogenic alpha-amylase / neopullulanase: npl (cce_0394).
* Maltose => D-Glucose. Maltose + H2O <=> 2 D-Glucose (R00028, EC 3.2.1.20). Catalysed by alpha-glucosidase: cce_1456, cce_1457, cce_1458, malZ (cce_2139), cce_3484.
* Maltose => D-Glucose + Amylose. Amylose + n D-Glucose <=> n Maltose (R05196, EC 2.4.1.25). Catalysed by 4-alpha-glucanotransferase: malQ; 4-alpha-glucanotransferase: cce_1627.
* Cyclomaltodextrin => Maltodextrin. Cyclomaltodextrin + H2O <=> Maltodextrin (R03122, EC 3.2.1.54). Catalysed by cyclomaltodextrinase / maltogenic alpha-amylase / neopullulanase: npl.
* Maltodextrin => Maltose. Maltodextrin + H2O <=> Maltose (R11262, EC 3.2.1.1, 3.2.1.133). Catalysed by alpha-amylase: cce_0271, cce_3941; cyclomaltodextrinase / maltogenic alpha-amylase / neopullulanase: npl.
* Sucrose 6'-phosphate => Sucrose. Sucrose 6'-phosphate + H2O <=> Sucrose + Orthophosphate (R00805, EC 3.1.3.24). Catalysed by sucrose-6-phosphatase: sps (cce_1207).
* Sucrose => D-Glucose + D-Fructose. Sucrose + H2O <=> D-Fructose + D-Glucose (R00801, EC 3.2.1.20). Catalysed by alpha-glucosidase: cce_1456, cce_1457, cce_1458, malZ, cce_3484.
* D-Fructose => D-Fructose 6-phosphate. ATP + D-Fructose <=> ADP + D-Fructose 6-phosphate (R00760, EC 2.7.1.4). Catalysed by fructokinase: cscK (cce_4168).
* beta-D-Glucoside => D-Glucose. beta-D-Glucoside + H2O <=> D-Glucose + ROH (R03527, EC 3.2.1.21). Catalysed by beta-glucosidase: cce_4673.

Modules complete in this genome:
* Glycogen biosynthesis, glucose-1P => glycogen/starch (M00854)
